# Amino acid metabolism > degradation > threonine > threonine dehydratase

Organism: Oryza brachyantha
Source: MapMan bin assignment (PLAZA 5.0)

Genes assigned to this bin (1):
- LOC102713809 (threonine dehydratase 1 biosynthetic, chloroplastic)

Identifier: 4.2.5.2
Parent bin: Amino acid metabolism > degradation > threonine
